Organism: Lactobacillus acetotolerans. Proteins placed by automatic annotation (unreviewed entries).

Other members. Genes: LBAT_1542 (A0A0D6A586)

Pathway: menaquinone biosynthesis (quinol/quinone metabolism) in Lactobacillus acetotolerans.
